# Streptomycin biosynthesis - Bradyrhizobium cosmicum
KEGG pathway brs00521
Organism: Bradyrhizobium cosmicum (Prokaryotes > Bacteria > Alphaproteobacteria > Bradyrhizobium)
Derived from the reference map by orthology, which does not show that the pathway is active here.
Class: Metabolism > Biosynthesis of other secondary metabolites

[Reactions]
* D-Glucose 1-phosphate <=> D-Glucose 6-phosphate (R08639, EC 5.4.2.2). Catalysed by phosphoglucomutase: celB (S23_56190); phosphomannomutase / phosphoglucomutase: S23_66610.
* 1D-myo-Inositol 3-phosphate => myo-Inositol. 1D-myo-Inositol 3-phosphate + H2O <=> myo-Inositol + Orthophosphate (R01187, EC 3.1.3.25). Catalysed by myo-inositol-1(or 4)-monophosphatase: suhB (S23_10930), S23_61450.
* D-Glucose => D-Glucose 6-phosphate. ATP + D-Glucose <=> ADP + D-Glucose 6-phosphate (R00299, EC 2.7.1.2). Catalysed by glucokinase: S23_35620.
